One subsystem of KBase model GCF_000214415.1, a genome-scale metabolic model of Methanotorris igneus Kol 5: 3 reactions.
The model file names no subsystems; reactions are grouped by the subsystem or pathway that their identifiers have in BiGG, VMH, KEGG or MetaCyc, so a group may be only a fragment of its pathway.

1. Fatty acid oxidation (double bond on even num. carbon), peroxisomal
   7 H2O + 7 NAD + NADPH + 7 O2 + 7 CoA + Hexadecenoyl-CoA => 7 NADH + NADP + 8 Acetyl-CoA + 7 H2O2 + 7 H+  (cytosol)

2. Fatty acid oxidation (double bond on odd num. carbon), peroxisomal
   6 NADH + 7 Acetyl-CoA + 5 H2O2 + 7 H+ => 6 H2O + 6 NAD + 5 O2 + 6 CoA + Tetradecenoyl-CoA  (cytosol)

3. Acetyl-CoA:acetyl-CoA C-acetyltransferase, EC 2.3.1.9
   2 Acetyl-CoA => CoA + Acetoacetyl-CoA  (cytosol)

Subsystem: Fatty Acid Degradation